# Cytoskeleton organisation > microfilament network > actin polymerisation > Arp2/3 actin polymerization initiation complex > component ArpC3

Organism: Digitaria exilis
Source: MapMan bin assignment (PLAZA 5.0)

Genes assigned to this bin (2):
- Dexi1B01G0009720
- Dexi1A01G0010330

Identifier: 20.2.2.1.5
Parent bin: Cytoskeleton organisation > microfilament network > actin polymerisation > Arp2/3 actin polymerization initiation complex
